Tetrahydrofolate interconversion in Segetibacter aerophilus

Class: One-carbon metabolism. Proteins placed by automatic annotation (unreviewed entries).

Member: glycine hydroxymethyltransferase (EC 2.1.2.1). Genes: glyA (SAE01_28560, A0A512BEH7)
  (6R)-5,10-methylene-5,6,7,8-tetrahydrofolate + glycine + H2O = (6S)-5,6,7,8-tetrahydrofolate + L-serine [RHEA:15481]
Member: methylenetetrahydrofolate reductase (NADH) (EC 1.5.1.54); methylenetetrahydrofolate reductase [NAD(P)H] (EC 1.5.1.20). Genes: SAE01_39900 (A0A512BHP3)
  (6S)-5-methyl-5,6,7,8-tetrahydrofolate + NAD(+) = (6R)-5,10-methylene-5,6,7,8-tetrahydrofolate + NADH + H(+) [RHEA:19821]
Member: methenyltetrahydrofolate cyclohydrolase (EC 3.5.4.9); methylenetetrahydrofolate dehydrogenase (NADP(+)) (EC 1.5.1.5). Genes: folD (SAE01_16360, A0A512BB28)
  (6R)-5,10-methenyltetrahydrofolate + H2O = (6R)-10-formyltetrahydrofolate + H(+) [RHEA:23700]
  (6R)-5,10-methylene-5,6,7,8-tetrahydrofolate + NADP(+) = (6R)-5,10-methenyltetrahydrofolate + NADPH [RHEA:22812]
